Pathway: Selenocompound metabolism - Thauera sinica
KEGG pathway thk00450
Organism: Thauera sinica (Prokaryotes > Bacteria > Betaproteobacteria > Thauera)
Derived from the reference map by orthology, which does not show that the pathway is active here.
Class: Metabolism > Metabolism of other amino acids

[Reactions]
L-Selenocysteine => L-Alanine + Hydrogen selenide. L-Selenocysteine + Reduced acceptor <=> Hydrogen selenide + L-Alanine + Acceptor (R03599, EC 4.4.1.16). Catalysed by cysteine desulfurase / selenocysteine lyase: CCZ27_00655, CCZ27_05415.
Hydrogen selenide => Selenophosphoric acid. ATP + Hydrogen selenide + H2O <=> AMP + Selenophosphoric acid + Orthophosphate (R03595, EC 2.7.9.3). Catalysed by selenide, water dikinase: CCZ27_07720.
L-Seryl-tRNA(Sec) + Selenophosphoric acid => L-Selenocysteinyl-tRNA(Sec). L-Seryl-tRNA(Sec) + Selenophosphoric acid <=> L-Selenocysteinyl-tRNA(Sec) + Orthophosphate (R08219, EC 2.9.1.1). Catalysed by L-seryl-tRNA(Ser) seleniumtransferase: CCZ27_20415.
Selenate => Adenylyl selenate. ATP + Selenate <=> Diphosphate + Adenylyl selenate (R04929, EC 2.7.7.4). Catalysed by bifunctional enzyme CysN/CysC: CCZ27_13990; sulfate adenylyltransferase subunit 1: CCZ27_16360; sulfate adenylyltransferase subunit 2: CCZ27_13995, CCZ27_16355.
L-Selenocysteine => L-Selenocystathionine. O-Phosphorylhomoserine + L-Selenocysteine <=> L-Selenocystathionine + Orthophosphate (R04944, EC 2.5.1.48). Catalysed by cystathionine gamma-synthase: CCZ27_02810.
L-Selenocystathionine => Selenohomocysteine. L-Selenocystathionine + H2O <=> Selenohomocysteine + Ammonia + Pyruvate (R04941, EC 4.4.1.13). Catalysed by cysteine-S-conjugate beta-lyase: metC (CCZ27_12475).
Selenohomocysteine => L-Selenomethionine. Selenohomocysteine + 5-Methyltetrahydropteroyltri-L-glutamate <=> L-Selenomethionine + Tetrahydropteroyltri-L-glutamate (R09365, EC 2.1.1.13, 2.1.1.14). Catalysed by 5-methyltetrahydrofolate--homocysteine methyltransferase: CCZ27_17380; 5-methyltetrahydropteroyltriglutamate--homocysteine methyltransferase: CCZ27_07510.
L-Selenomethionine => Selenomethionyl-tRNA(Met). ATP + L-Selenomethionine + tRNA(Met) <=> AMP + Diphosphate + Selenomethionyl-tRNA(Met) (R04773, EC 6.1.1.10). Catalysed by methionyl-tRNA synthetase: CCZ27_03095.
L-Selenocysteine => L-Selenocystathionine. O-Succinyl-L-homoserine + L-Selenocysteine <=> L-Selenocystathionine + Succinate (R04946, EC 2.5.1.48). Catalysed by cystathionine gamma-synthase: CCZ27_02810.
Selenite => Hydrogen selenide. Hydrogen selenide + 3 NADP+ + 3 H2O <=> Selenite + 3 NADPH + 5 H+ (R03596, EC 1.8.1.9). Catalysed by thioredoxin reductase (NADPH): trxB (CCZ27_10205).
Methylselenic acid => Methaneselenol. 2 NADPH + 2 H+ + Methylselenic acid <=> 2 NADP+ + 2 H2O + Methaneselenol (R09372, EC 1.8.1.9). Catalysed by thioredoxin reductase (NADPH): trxB.
